Protein biosynthesis > organelle machinery > plastidial ribosome > plastidial ribosome-associated proteins > ribosome biogenesis factor (RsgA)
Carpinus fangiana, MapMan bin assignment (PLAZA 5.0)

Identifier: 17.7.2.3.4
Parent bin: Protein biosynthesis > organelle machinery > plastidial ribosome > plastidial ribosome-associated proteins

Genes assigned to this bin (2):
- Cfa005743
- Cfa009330
